722731.3 (emmamglass/ProbioticsAndWomensHealth): Phenylalanine metabolism
Organism: Mycobacterium shigaense
32 reactions and 94 genes.
The model file names no subsystems; reactions are grouped by the subsystem or pathway that their identifiers have in BiGG, VMH, KEGG or MetaCyc, so a group may be only a fragment of its pathway.
Identifiers like mshg:MSG_00823 are KEGG genes, often of other species, which seem to stand in for this genome's matching genes.

1. 2,3-Dehydroadipyl-Coa Hydratase, EC 4.2.1.17
   (3S)-3-Hydroxyadipyl-CoA <=> 5-Carboxy-2-pentenoyl-CoA + H2O  (cytosol)
   Genes: mshg:MSG_00823 or mshg:MSG_04145 or mshg:MSG_04537 or mshg:MSG_03954 or mabl:MMASJCM_0779 or mshg:MSG_04325 or mmal:CKJ54_12780 or mshg:MSG_04835 or mshg:MSG_00674 or mshg:MSG_02537 or dex:HWD60_13890 or sdf:ACG33_12435 or mshg:MSG_01416 or mshg:MSG_03953 or mshg:MSG_04502 or mshg:MSG_00864 or mshg:MSG_01732 or mshg:MSG_03862 or mshg:MSG_01516 or mshg:MSG_04737 or mshg:MSG_03508 or mye:AB431_01850 or mshg:MSG_04212 or mshg:MSG_00410 or mshg:MSG_02143 or mshg:MSG_00866 or mshg:MSG_01849 or mshg:MSG_04473 or mshg:MSG_02533 or mshg:MSG_04071 or mcht:MCHIJ_42380

2. 3-oxo-5,6-dehydrosuberyl-CoA thiolase, EC 2.3.1.16
   (5Z)-7-carboxy-3-oxohept-5-enoyl-CoA + CoA <=> Acetyl-CoA + 5-Carboxy-2-pentenoyl-CoA  (cytosol)
   Genes: miu:ABE85_00765 or aalg:AREALGSMS7_02917 or aori:SD37_15435 or maqu:Maq22A_1p36215 or psuu:Psuf_001480 or keb:GXN75_03350

3. Acetaldehyde Dehydrogenase (Acetylating), EC 1.2.1.10
   NAD + CoA + Acetaldehyde <=> NADH + Acetyl-CoA + H+  (cytosol)
   Genes: mshg:MSG_04520 or mll:B1R94_19670

4. Succinyl-CoA:acetyl-CoA C-acyltransferase, EC 2.3.1.-, 2.3.1.16, 2.3.1.174
   Acetyl-CoA + Succinyl-CoA <=> 3-Oxoadipyl-CoA + CoA  (cytosol)
   Genes: mshg:MSG_01227 or mshg:MSG_03241 or mshg:MSG_04280 or mshg:MSG_03870 or mshg:MSG_01740

5. 3-Hydroxyadipyl-Coa Dehydrogenase, EC 1.1.1.157, 1.1.1.35
   NAD + (3S)-3-Hydroxyadipyl-CoA <=> 3-Oxoadipyl-CoA + NADH + H+  (cytosol)
   Genes: mshg:MSG_00687 or mshg:MSG_04212

6. Aminephen-Rxn.P, EC 1.4.3.21, 1.4.3.4, 1.4.3.6
   Phenethylamine + H2O + O2 => alpha-Tolualdehyde + NH3 + H2O2  (cytosol)
   Genes: mshg:MSG_03884 or mshg:MSG_01344

7. Aldehyde Dehydrogenase (Phenylacetaldehyde, Nad), EC 1.2.1.39, 1.2.1.5
   H2O + NAD + alpha-Tolualdehyde <=> NADH + H+ + PACT  (cytosol)
   Genes: mfj:MFLOJ_12180 or mshg:MSG_03270 or mmal:CKJ54_11730

8. 2-phenylacetamide amidohydrolase, EC 3.5.1.4
   2-Phenylacetamide + H2O + H+ <=> PACT + NH3  (cytosol)
   Genes: mshg:MSG_01684 or mshg:MSG_03732 or mshg:MSG_03357 or lagg:B0E33_10030 or mshg:MSG_04336

9. Phenylacetate-Coa Ligase, EC 6.2.1.30
   ATP + CoA + PACT => PPi + AMP + 2 H+ + Phenylacetyl-CoA  (cytosol)
   Genes: mshg:MSG_00277 or dwd:DSCW_47150 or dalk:DSCA_28400

10. phenylacetyl-CoA:quinone oxidoreductase, EC 1.17.5.1
   Phenylacetyl-CoA + H2O + 2 Chinone <=> Phenylglyoxylyl-CoA + 2 Quinol  (cytosol)
   Genes: eba:ebA5392

11. phenylglyoxylyl-CoA hydrolase, EC 3.1.2.25
   H2O + Phenylglyoxylyl-CoA => Benzoylformate + CoA + H+  (cytosol)
   Genes: eba:ebA5392

12. Phenylacetyl-Coa:Oxygen Oxidoreductase (1,2-Epoxidizing), EC 1.14.13.149
   NADPH + O2 + H+ + Phenylacetyl-CoA => H2O + NADP + 2-(1,2-Epoxy-1,2-dihydrophenyl)acetyl-CoA  (cytosol)
   Genes: aeb:C6I20_03080 or npn:JI59_20045 or pch:EY04_25445

13. R09840, EC 3.1.2.-
   H2O + Phenylacetyl-CoA => 2-phenylacetate + CoA + H+  (cytosol)
   Genes: mye:AB431_00465

14. Phenylalanine Transaminase, EC 2.6.1.1, 2.6.1.5, 2.6.1.57
   Phenylpyruvate + L-Glutamate <=> L-Phenylalanine + 2-Oxoglutarate  (cytosol)
   Genes: mshg:MSG_03136 or mshg:MSG_02257 or mshg:MSG_04832 or thep:DYI95_001560

15. L-Phenylalanine:Oxygen Oxidoreductase (Decarboxylating), EC 1.11.1.21, 1.11.1.7, 1.13.12.9
   O2 + L-Phenylalanine => H2O + CO2 + 2-Phenylacetamide  (cytosol)
   Genes: mshg:MSG_02749

16. Phenylalanine Ammonia-Lyase, EC 4.3.1.24, 4.3.1.25, 4.3.1.5
   L-Phenylalanine => NH3 + (E)-Cinnamate  (cytosol)

17. trans-Cinnamate,NADH:oxygen oxidoreductase (2,3-hydroxylating), EC 1.14.12.19
   (E)-Cinnamate + NADH + O2 + H+ => cis-3-(3-Carboxyethenyl)-3,5-cyclohexadiene-1,2-diol + NAD  (cytosol)
   Genes: kau:B6264_24055 or mshg:MSG_01314 or mshg:MSG_00877 or rub:GBA63_09830

18. (2E)-3-(Cis-5,6-Dihydroxycyclohexa-1,3-Dien-1-Yl)Prop-2-Enoate:Nad+ Oxidoreductase, EC 1.3.1.87
   NAD + cis-3-(3-Carboxyethenyl)-3,5-cyclohexadiene-1,2-diol => 2,3-dihydroxicinnamic acid + NADH + H+  (cytosol)

19. 2,3-dihydroxycinnamate 1,2-dioxygenase, EC 1.13.11.16
   O2 + 2,3-dihydroxicinnamic acid => 2-Hydroxy-6-ketononatrienedioate + H+  (cytosol)
   Genes: mshg:MSG_04314

20. 2-hydroxy-6-ketononotrienedioate hydrolase, EC 3.7.1.-, 3.7.1.14
   2-Hydroxy-6-ketononatrienedioate + H2O => Fumarate + Oxopent-4-enoate + H+  (cytosol)
   Genes: paut:Pdca_37920 or mshg:MSG_04316 or mshg:MSG_04265 or lpil:LIP_0242 or niw:Nisw_08475 or tcu:Tcur_3522

21. 2-oxopent-4-enoate hydratase, EC 4.2.1.80
   Oxopent-4-enoate + H2O <=> 4-Hydroxy-2-oxovalerate  (cytosol)
   Genes: mshg:MSG_04521 or mshg:MSG_03540

22. 4-Hydroxy-2-Oxopentanoate Pyruvate-Lyase (Acetaldehyde-Forming), EC 4.1.3.39
   Pyruvate + Acetaldehyde <=> 4-Hydroxy-2-oxovalerate  (cytosol)
   Genes: mshg:MSG_03538 or mshg:MSG_04519

23. Phenylpropanoate:NAD+ delta2-oxidoreductase, EC 1.3.1.31
   NADH + H+ + (E)-Cinnamate <=> Phenylpropanoate + NAD  (cytosol)
   Genes: doe:DENOEST_0777

24. 3-phenylpropanoate,NADH:oxygen oxidoreductase (2,3-hydroxylating), EC 1.14.12.19
   Phenylpropanoate + NADH + O2 + H+ => cis-3-(3-carboxyethyl)-3,5-cyclohexadiene-1,2-diol + NAD  (cytosol)
   Genes: kau:B6264_24055 or mshg:MSG_01314 or mshg:MSG_00877 or rub:GBA63_09830

25. 3-(3-Hydroxyphenyl)Propanoate,Nadh:Oxygen Oxidoreductase (2-Hydroxylating), EC 1.14.13.127
   Dihydro-3-coumaric acid + NADH + O2 + H+ => 2,3-Dihydroxyphenylpropanoate + H2O + NAD  (cytosol)
   Genes: mshg:MSG_03542 or fal:FRAAL2565 or mshg:MSG_04315 or mavi:RC58_10710 or buo:BRPE64_ACDS20880

26. 2,3-dihydroxypheylpropionate 1,2-dioxygenase, EC 1.13.11.16
   O2 + 2,3-Dihydroxyphenylpropanoate => H+ + 2-Hydroxy-6-oxonona-2,4-diene-1,9-dioate  (cytosol)
   Genes: mshg:MSG_04314

27. 2-Hydroxy-6-Oxonona-2,4-Diene-1,9-Dioate Succinylhydrolase, EC 3.7.1.-, 3.7.1.14
   2-Hydroxy-6-oxonona-2,4-diene-1,9-dioate + H2O => Succinate + H+ + Oxopent-4-enoate  (cytosol)
   Genes: paut:Pdca_37920 or mshg:MSG_04316 or mshg:MSG_04265 or lpil:LIP_0242 or niw:Nisw_08475 or tcu:Tcur_3522

28. (2E)-3-(3-Hydroxyphenyl)Prop-2-Enoate,Nadh:Oxygen Oxidoreductase (2-Hydroxylating), EC 1.14.13.127
   3-Coumaric acid + NADH + O2 + H+ => 2,3-dihydroxicinnamic acid + H2O + NAD  (cytosol)
   Genes: mshg:MSG_03542 or fal:FRAAL2565 or mshg:MSG_04315 or mavi:RC58_10710 or buo:BRPE64_ACDS20880

29. 2-(1,2-Epoxy-1,2-Dihydrophenyl)Acetyl-Coa Isomerase, EC 5.3.3.18
   2-Oxepin-2(3H)-ylideneacetyl-CoA => 2-(1,2-Epoxy-1,2-dihydrophenyl)acetyl-CoA  (cytosol)
   Genes: miu:ABE85_00765 or aalg:AREALGSMS7_02917 or aori:SD37_15435 or maqu:Maq22A_1p36215 or psuu:Psuf_001480 or keb:GXN75_03350

30. Phenylpyruvate Dioxygenase, EC 1.13.11.27
   O2 + Phenylpyruvate => 2-Hydroxyphenylacetate + CO2  (cytosol)
   Genes: paut:Pdca_45190

31. Caffeoyl-CoA O-methyltransferase, EC 2.1.1.104
   Caffeoyl-CoA + S-Adenosyl-L-methionine <=> Feruloyl-CoA + S-Adenosyl-homocysteine + H+  (cytosol)
   Genes: tco:Theco_1395 or opr:Ocepr_0065 or rrs:RoseRS_2965

32. N-Benzoylglycine amidohydrolase, EC 3.5.1.32
   Hippurate + H2O <=> Glycine + Benzoate  (cytosol)
   Genes: dhk:BO996_18360

Genes: paut:Pdca_37920, mshg:MSG_04316, mshg:MSG_04265, lpil:LIP_0242, niw:Nisw_08475, tcu:Tcur_3522, mshg:MSG_00823, mshg:MSG_04145, mshg:MSG_04537, mshg:MSG_03954, mabl:MMASJCM_0779, mshg:MSG_04325, mmal:CKJ54_12780, mshg:MSG_04835, mshg:MSG_00674, mshg:MSG_02537, dex:HWD60_13890, sdf:ACG33_12435, mshg:MSG_01416, mshg:MSG_03953, mshg:MSG_04502, mshg:MSG_00864, mshg:MSG_01732, mshg:MSG_03862, mshg:MSG_01516, mshg:MSG_04737, mshg:MSG_03508, mye:AB431_01850, mshg:MSG_04212, mshg:MSG_00410, mshg:MSG_02143, mshg:MSG_00866, mshg:MSG_01849, mshg:MSG_04473, mshg:MSG_02533, mshg:MSG_04071, mcht:MCHIJ_42380, mshg:MSG_03884, mshg:MSG_01344, mshg:MSG_01684, mshg:MSG_03732, mshg:MSG_03357, lagg:B0E33_10030, mshg:MSG_04336, mshg:MSG_03136, mshg:MSG_02257, mshg:MSG_04832, thep:DYI95_001560, mshg:MSG_03542, fal:FRAAL2565, mshg:MSG_04315, mavi:RC58_10710, buo:BRPE64_ACDS20880, mfj:MFLOJ_12180, mshg:MSG_03270, mmal:CKJ54_11730, mshg:MSG_04520, mll:B1R94_19670, eba:ebA5392, miu:ABE85_00765, aalg:AREALGSMS7_02917, aori:SD37_15435, maqu:Maq22A_1p36215, psuu:Psuf_001480, keb:GXN75_03350, mshg:MSG_04314, mshg:MSG_03538, mshg:MSG_04519, aeb:C6I20_03080, npn:JI59_20045, pch:EY04_25445, mshg:MSG_04521, mshg:MSG_03540, mshg:MSG_00687, mshg:MSG_01227, mshg:MSG_03241, mshg:MSG_04280, mshg:MSG_03870, mshg:MSG_01740, mye:AB431_00465, paut:Pdca_45190, mshg:MSG_00277, dwd:DSCW_47150, dalk:DSCA_28400, kau:B6264_24055, mshg:MSG_01314, mshg:MSG_00877, rub:GBA63_09830, doe:DENOEST_0777, tco:Theco_1395, opr:Ocepr_0065, rrs:RoseRS_2965, mshg:MSG_02749, dhk:BO996_18360